A KEGG organism pathway
Organism: Chlorobium limicola (Prokaryotes > Bacteria > Chlorobiota > Chlorobium)
Genes are placed on KEGG's reference pathway by orthology. The organism may not use every step.

[Reaction sequence 1]
1. Chorismate <=> Isochorismate (R01717, EC 5.4.4.2). Catalysed by menaquinone-specific isochorismate synthase: Clim_2047.
2. Isochorismate => 2-Succinyl-5-enolpyruvyl-6-hydroxy-3-cyclohexene-1-carboxylate. Isochorismate + 2-Oxoglutarate <=> 2-Succinyl-5-enolpyruvyl-6-hydroxy-3-cyclohexene-1-carboxylate + CO2 (R08165, EC 2.2.1.9). Catalysed by 2-succinyl-5-enolpyruvyl-6-hydroxy-3-cyclohexene-1-carboxylate synthase: Clim_2048.
3. 2-Succinyl-5-enolpyruvyl-6-hydroxy-3-cyclohexene-1-carboxylate => (1R,6R)-6-Hydroxy-2-succinylcyclohexa-2,4-diene-1-carboxylate. 2-Succinyl-5-enolpyruvyl-6-hydroxy-3-cyclohexene-1-carboxylate <=> (1R,6R)-6-Hydroxy-2-succinylcyclohexa-2,4-diene-1-carboxylate + Pyruvate (R08166, EC 4.2.99.20). Catalysed by 2-succinyl-6-hydroxy-2,4-cyclohexadiene-1-carboxylate synthase: Clim_2049.
4. (1R,6R)-6-Hydroxy-2-succinylcyclohexa-2,4-diene-1-carboxylate => 2-Succinylbenzoate. 2-Succinylbenzoate + H2O <=> (1R,6R)-6-Hydroxy-2-succinylcyclohexa-2,4-diene-1-carboxylate (R04031, EC 4.2.1.113). Catalysed by o-succinylbenzoate synthase: Clim_2051.
5. 2-Succinylbenzoate => 2-Succinylbenzoyl-CoA. ATP + 2-Succinylbenzoate + CoA <=> AMP + Diphosphate + 2-Succinylbenzoyl-CoA (R04030, EC 6.2.1.26). Catalysed by o-succinylbenzoate---CoA ligase: Clim_2052.
6. 2-Succinylbenzoyl-CoA <=> 1,4-Dihydroxy-2-naphthoyl-CoA. 2-Succinylbenzoyl-CoA <=> 1,4-Dihydroxy-2-naphthoyl-CoA + H2O (R07263, EC 4.1.3.36). Catalysed by naphthoate synthase: Clim_2050.
7. 1,4-Dihydroxy-2-naphthoyl-CoA => 1,4-Dihydroxy-2-naphthoate. 1,4-Dihydroxy-2-naphthoyl-CoA + H2O <=> 1,4-Dihydroxy-2-naphthoate + CoA (R07262, EC 3.1.2.28). Catalysed by 1,4-dihydroxy-2-naphthoyl-CoA hydrolase: Clim_1515.
8. 1,4-Dihydroxy-2-naphthoate + all-trans-Polyprenyl diphosphate => Demethylmenaquinol. all-trans-Polyprenyl diphosphate + 1,4-Dihydroxy-2-naphthoate <=> Demethylmenaquinol + Diphosphate + CO2 (R10757, EC 2.5.1.74). Catalysed by 1,4-dihydroxy-2-naphthoate polyprenyltransferase: Clim_1718.
9. Demethylmenaquinol => Menaquinol. Demethylmenaquinol + S-Adenosyl-L-methionine <=> Menaquinol + S-Adenosyl-L-homocysteine (R09736, EC 2.1.1.163). Catalysed by demethylmenaquinone methyltransferase / 2-methoxy-6-polyprenyl-1,4-benzoquinol methylase: Clim_2013.

[Further reactions]
2-Methoxy-6-all-trans-polyprenyl-1,4-benzoquinol => 5-Methoxy-2-methyl-3-(all-trans-polyprenyl)benzene-1,4-diol. S-Adenosyl-L-methionine + 2-Methoxy-6-all-trans-polyprenyl-1,4-benzoquinol <=> S-Adenosyl-L-homocysteine + 5-Methoxy-2-methyl-3-(all-trans-polyprenyl)benzene-1,4-diol (R09737, EC 2.1.1.201). Catalysed by demethylmenaquinone methyltransferase / 2-methoxy-6-polyprenyl-1,4-benzoquinol methylase: Clim_2013.
2-Polyprenyl-6-methoxy-1,4-benzoquinone + S-Adenosyl-L-methionine <=> 2-Polyprenyl-3-methyl-6-methoxy-1,4-benzoquinone + S-Adenosyl-L-homocysteine (R08774). Catalysed by demethylmenaquinone methyltransferase / 2-methoxy-6-polyprenyl-1,4-benzoquinol methylase: Clim_2013.

[Compounds on the reference map, across all species]
L-Tyrosine; 4-Hydroxybenzoate; p-Coumaroyl-CoA; Chorismate; Geranyl diphosphate; Geranylgeranyl diphosphate; Ubiquinol; trans-Cinnamate; Homogentisate; 4-Coumarate; Menaquinone; Isochorismate; 3-(4-Hydroxyphenyl)pyruvate; Phylloquinone; alpha-Tocopherol; gamma-Tocopherol; 2-Succinylbenzoate; 4-Hydroxybenzoyl-CoA; 2-Succinylbenzoyl-CoA; Phylloquinol; 1,4-Dihydroxy-2-naphthoate; (R)-3-(4-Hydroxyphenyl)lactate; 4-(beta-D-Glucosyloxy)benzoate; all-trans-Nonaprenyl diphosphate; Phytyl diphosphate; 2-Polyprenylphenol; (1R,6R)-6-Hydroxy-2-succinylcyclohexa-2,4-diene-1-carboxylate; Menaquinol; all-trans-Polyprenyl diphosphate; 4-Hydroxy-3-polyprenylbenzoate; Vitamin K1 epoxide; Spirodilactone; Geranylhydroquinone; 2-Phytyl-1,4-naphthoquinone; delta-Tocopherol; beta-Tocopherol; alpha-Tocotrienol; beta-Tocotrienol; gamma-Tocotrienol; delta-Tocotrienol; 1,4-Dihydroxy-2-naphthoyl-CoA; 2-Methyl-6-phytylquinol; 2,3-Dimethyl-5-phytylquinol; 2-Succinyl-5-enolpyruvyl-6-hydroxy-3-cyclohexene-1-carboxylate; Plastoquinol-9; Futalosine; Dehypoxanthine futalosine; Cyclic dehypoxanthine futalosine; 1,4-Dihydroxy-6-naphthoate; Shikonin; 2-Polyprenyl-6-hydroxyphenol; 2-Polyprenyl-6-methoxyphenol; 3,4-Dihydroxy-5-polyprenylbenzoate; 3-Methoxy-4-hydroxy-5-polyprenylbenzoate; 2-Methyl-6-solanyl-1,4-benzoquinol; Geranyl-hydroxybenzoate; 3''-Hydroxy-geranylhydroquinone; Deoxyshikonin; Dihydroechinofuran; Dihydroshikonofuran; Demethylmenaquinol; 2-Methoxy-6-all-trans-polyprenyl-1,4-benzoquinol; 5-Methoxy-2-methyl-3-(all-trans-polyprenyl)benzene-1,4-diol; 2,3-Epoxymenaquinone; 6-Geranylgeranyl-2-methylbenzene-1,4-diol; 6-Geranylgeranyl-2,3-dimethylbenzene-1,4-diol; 3-[(1-Carboxyvinyl)oxy]benzoate; 6-Amino-6-deoxyfutalosine; Demethylphylloquinol; 3-Demethylubiquinol; 2-Carboxy-1,4-naphthoquinone

Name of this pathway: Ubiquinone and other terpenoid-quinone biosynthesis - Chlorobium limicola
KEGG pathway cli00130
Class: Metabolism > Metabolism of cofactors and vitamins

Ubiquinone (UQ), also called coenzyme Q, and plastoquinone (PQ) are electron carriers in oxidative phosphorylation and photosynthesis, respectively. The quinoid nucleus of ubiquinone is derived from the shikimate pathway; 4-hydroxybenzoate is directly formed from chorismate in bacteria, while it can be formed from either chorismate or tyrosine in yeast. The following biosynthesis of terpenoid moiety involves reactions of prenylation, decarboxylation, and three hydroxylations alternating with three methylations. The order of these reactions are somewhat different between bacteria and yeast. Phylloquinone (vitamin K1), menaquinone (vitamin K2), and tocopherol (vitamin E) are fat-soluble vitamins. Phylloquinone is a compound present in all photosynthetic plants serving as a cofactor for photosystem I-mediated electron transport. Menaquinone is an obligatory component of the electron-transfer pathway in bacteria.

[Modules complete in this genome]
Menaquinone biosynthesis, chorismate (+ polyprenyl-PP) => menaquinol (M00116)

[Related pathways]
Oxidative phosphorylation; Phenylalanine, tyrosine and tryptophan biosynthesis; Terpenoid backbone biosynthesis
